Spermidine biosynthesis in Shewanella piezotolerans WP3

Class: Amine and polyamine biosynthesis. Proteins placed by automatic annotation (unreviewed entries).

Sub-pathway: spermidine from putrescine
Step 1 of 1: spermidine synthase (EC 2.5.1.16). Genes: speE (swp_0820, B8CJ05)
  S-adenosyl 3-(methylsulfanyl)propylamine + putrescine = S-methyl-5'-thioadenosine + spermidine + H(+) [RHEA:12721]
